MapMan bin: Protein homeostasis > protein quality control > ER Quality Control (ERQC) machinery > calnexin/calreticulin chaperone system
Species: Aquilegia oxysepala
Database: MapMan bin assignment (PLAZA 5.0)
Identifier: 19.1.1.1
Parent bin: Protein homeostasis > protein quality control > ER Quality Control (ERQC) machinery
Child terms with annotated genes: Protein homeostasis > protein quality control > ER Quality Control (ERQC) machinery > calnexin/calreticulin chaperone system > CNX-CRT cycle (3); Protein homeostasis > protein quality control > ER Quality Control (ERQC) machinery > calnexin/calreticulin chaperone system > UDP-glucose glycoprotein glucosyltransferase (UGGT) (1); Protein homeostasis > protein quality control > ER Quality Control (ERQC) machinery > calnexin/calreticulin chaperone system > alpha-1,2 mannosidase (MNS) (1); Protein homeostasis > protein quality control > ER Quality Control (ERQC) machinery > calnexin/calreticulin chaperone system > alpha-1,2 exomannosidase (MNL) (2)

Protein homeostasis > protein quality control > ER Quality Control (ERQC) machinery > calnexin/calreticulin chaperone system > CNX-CRT cycle (3):
Aqoxy5G02978, Aqoxy2G04131, Aqoxy2G04099

Protein homeostasis > protein quality control > ER Quality Control (ERQC) machinery > calnexin/calreticulin chaperone system > UDP-glucose glycoprotein glucosyltransferase (UGGT) (1):
Aqoxy5G02635

Protein homeostasis > protein quality control > ER Quality Control (ERQC) machinery > calnexin/calreticulin chaperone system > alpha-1,2 mannosidase (MNS) (1):
Aqoxy4G00015

Protein homeostasis > protein quality control > ER Quality Control (ERQC) machinery > calnexin/calreticulin chaperone system > alpha-1,2 exomannosidase (MNL) (2):
Aqoxy3G03093, Aqoxy2G03535
